AMP biosynthesis via de novo pathway in Mixta intestinalis

Class: Purine metabolism. Proteins placed by automatic annotation (unreviewed entries).

Sub-pathway: AMP from IMP
Step 1 of 2: adenylosuccinate synthase (EC 6.3.4.4). Genes: purA (C7M51_02885, A0A6P1Q2L0)
  IMP + L-aspartate + GTP = N(6)-(1,2-dicarboxyethyl)-AMP + GDP + phosphate + 2 H(+) [RHEA:15753]
Step 2 of 2: adenylosuccinate lyase (EC 4.3.2.2). Genes: purB (C7M51_00946, A0A6P1PXY9)
  (2S)-2-[5-amino-1-(5-phospho-beta-D-ribosyl)imidazole-4-carboxamido]succinate = 5-amino-1-(5-phospho-beta-D-ribosyl)imidazole-4-carboxamide + fumarate [RHEA:23920]
  N(6)-(1,2-dicarboxyethyl)-AMP = fumarate + AMP [RHEA:16853]
